One subsystem of 1891097.9 (emmamglass/ProbioticsAndWomensHealth), a genome-scale metabolic model of Macrococcoides goetzii: 11 reactions and 22 genes.
The model file names no subsystems; reactions are grouped by the subsystem or pathway that their identifiers have in BiGG, VMH, KEGG or MetaCyc, so a group may be only a fragment of its pathway.
Identifiers like roc:HF520_15070 are KEGG genes, often of other species, which seem to stand in for this genome's matching genes.

- N-acetyl-LL-2,6-diaminopimelate + H2O <-> LL-2,6-Diaminopimelate + Acetate in the cytosol. N6-Acetyl-LL-2,6-diaminoheptanedioate amidohydrolase (EC 3.5.1.47), encoded by roc:HF520_15070 or bjs:MY9_1555.
- N-Succinyl-L-2,6-diaminopimelate + H2O <-> Succinate + LL-2,6-Diaminopimelate in the cytosol. N-Succinyl-LL-2,6-diaminoheptanedioate amidohydrolase (EC 3.5.1.18), encoded by aal:EP13_12805 or lwe:lwe0235 or macr:BHM04_01725.
- LL-2,6-Diaminopimelate <-> meso-2,6-Diaminopimelate in the cytosol. DAPE (EC 5.1.1.7), encoded by kak:Kalk_09240.
- meso-2,6-Diaminopimelate + H+ -> L-Lysine + CO2 in the cytosol. DAP-decarboxylase (EC 4.1.1.20), encoded by macr:BHM04_03865 or barn:D1092_01045 or caer:CSV91_01285.
- ATP + meso-2,6-Diaminopimelate + UDP-N-acetylmuramoyl-L-alanyl-D-glutamate -> UDP-N-acetylmuramoyl-L-alanyl-D-gamma-glutamyl-meso-2-6-diaminopimelate + ADP + Phosphate + H+ in the cytosol. Udp-N-Acetylmuramoyl-L-Alanyl-D-Glutamate:(L)-Meso-2,6-Diaminoheptanedioate Gamma-Ligase (Adp-Forming) (EC 6.3.2.13), no gene assigned.
- UDP-N-acetylmuramoyl-L-alanyl-D-gamma-glutamyl-meso-2-6-diaminopimelate + ATP + Ala-Ala <-> ADP + Phosphate + H+ + UDP-N-acetylmuramoyl-L-alanyl-D-glutamyl-6-carboxy-L-lysyl-D-alanyl- D-alanine in the cytosol. UDP-N-acetylmuramoyl-L-alanyl-D-glutamyl-meso-2,6-diaminopimeloyl-D-alanyl-D-alanine synthetase (EC 6.3.2.10, 6.3.2.15), encoded by kim:G3T16_04170 or dsf:UWK_01734 or macr:BHM04_12245 or hmo:HM1_1592 or halk:CUU95_12670.
- 2-Oxoglutarate + N-acetyl-LL-2,6-diaminopimelate <-> L-Glutamate + L-2-Acetamido-6-oxopimelate in the cytosol. Acetyl-L,L-diaminopimelate aminotransferase (EC 2.6.1.-), encoded by macr:BHM04_00940.
- L-2-Aminoadipate + 2-Oxoglutarate <-> L-Glutamate + 2-Oxoadipate in the cytosol. 2-Aminoadipic Aminotransferase (EC 2.6.1.39), encoded by cck:Ccar_08480 or pasa:BAOM_4979 or hhl:Halha_1641 or cbv:U729_3043 or cad:Curi_c14420.
- tetrahydrodipicolinate + H2O + Acetyl-CoA <-> L-2-Acetamido-6-oxopimelate + CoA in the cytosol. Acetyl-CoA:L-2,3,4,5-tetrahydrodipicolinate N2-acetyltransferase (EC 2.3.1.89), encoded by macr:BHM04_03880.
- NAD + tetrahydrodipicolinate <-> Dihydrodipicolinate + NADH + H+ in the cytosol. (S)-2,3,4,5-tetrahydropyridine-2,6-dicarboxylate:NAD(P)+ oxidoreductase (EC 1.3.1.26), encoded by macr:BHM04_03885.
- NADP + tetrahydrodipicolinate <-> NADPH + H+ + Dihydrodipicolinate in the cytosol. (S)-2,3,4,5-tetrahydropyridine-2,6-dicarboxylate:NAD(P)+ oxidoreductase (EC 1.3.1.26), encoded by macr:BHM04_03885.

Genes: roc:HF520_15070, bjs:MY9_1555, macr:BHM04_00940, kim:G3T16_04170, dsf:UWK_01734, macr:BHM04_12245, hmo:HM1_1592, halk:CUU95_12670, cck:Ccar_08480, pasa:BAOM_4979, hhl:Halha_1641, cbv:U729_3043, cad:Curi_c14420, macr:BHM04_03865, barn:D1092_01045, caer:CSV91_01285, macr:BHM04_03880, macr:BHM04_03885, aal:EP13_12805, lwe:lwe0235, macr:BHM04_01725, kak:Kalk_09240

Subsystem: Lysine biosynthesis